Organism: Asparagus officinalis
Source: MapMan bin assignment (PLAZA 5.0)

Genes assigned to this bin (3):
- evm.TU.AsparagusV1_04.3324.V1.1
- evm.TU.AsparagusV1_07.1236.V1.1
- evm.TU.AsparagusV1_08.3202.V1.1

MapMan bin: RNA biosynthesis > DNA-dependent RNA polymerase (Pol) complexes > Pol I-V shared regulatory components > subunit 9
Identifier: 15.1.6.7
Parent bin: RNA biosynthesis > DNA-dependent RNA polymerase (Pol) complexes > Pol I-V shared regulatory components
